# Xanthomonas phaseoli pv. phaseoli CFBP6982

Carbohydrate-active enzymes of this genome, by CAZy family (locus or protein name [GenBank protein]).
Taxonomy ID: 317013
Lineage: cellular organisms; Bacteria; Pseudomonadati; Pseudomonadota; Gammaproteobacteria; Lysobacterales; Lysobacteraceae; Xanthomonas; Xanthomonas phaseoli
Glycoside Hydrolases (GH) in 100 proteins; GlycosylTransferases (GT) in 46 proteins; Polysaccharide Lyases (PL) in 5 proteins; Carbohydrate Esterases (CE) in 6 proteins; Carbohydrate-Binding Modules (CBM) in 17 proteins

GH2
  XppCFBP6982P_18185 [ATS35528.1]
  XppCFBP6982P_04310 [ATS33231.1]
  XppCFBP6982P_05490 [ATS33430.1]
  XppCFBP6982P_10065 [ATS34208.1]
GH3
  XppCFBP6982P_08115 [ATS33889.1]
  XppCFBP6982P_20685 [ATS35967.1]
  XppCFBP6982P_09960 [ATS34193.1]
  XppCFBP6982P_04315 [ATS33232.1]
  XppCFBP6982P_18995 [ATS36516.1]
  XppCFBP6982P_18340 [ATS35555.1]
GH5
  XppCFBP6982P_11455 [ATS36426.1]
  XppCFBP6982P_11470 [ATS34421.1]
  XppCFBP6982P_13045 [ATS34674.1]
  XppCFBP6982P_20705 [ATS35970.1]
  XppCFBP6982P_11460 [ATS34419.1]
GH5+CBM63
  XppCFBP6982P_14445 [ATS34907.1]
GH6
  XppCFBP6982P_14450 [ATS34908.1]
GH8
  XppCFBP6982P_15375 [ATS35060.1]
GH9
  XppCFBP6982P_01795 [ATS32801.1]
GH10
  XppCFBP6982P_10075 [ATS34210.1]
  XppCFBP6982P_10060 [ATS34207.1]
  XppCFBP6982P_10085 [ATS34211.1]
GH12
  XppCFBP6982P_06510 [ATS33605.1]
GH13
  XppCFBP6982P_12000 [ATS34495.1]
  XppCFBP6982P_15685 [ATS35114.1]
  XppCFBP6982P_06430 [ATS33593.1]
  XppCFBP6982P_20790 [ATS35985.1]
  XppCFBP6982P_12005 [ATS34496.1]
  XppCFBP6982P_20825 [ATS36535.1]
  XppCFBP6982P_13485 [ATS34748.1]
GH15
  XppCFBP6982P_04985 [ATS33352.1]
  XppCFBP6982P_09095 [ATS34049.1]
  XppCFBP6982P_17440 [ATS35409.1]
GH18
  XppCFBP6982P_04095 [ATS33194.1]
  XppCFBP6982P_04300 [ATS33229.1]
GH19
  XppCFBP6982P_02135 [ATS32851.1]
  XppCFBP6982P_13710 [ATS34786.1]
GH20
  XppCFBP6982P_04305 [ATS33230.1]
GH23
  XppCFBP6982P_15115 [ATS35020.1]
  XppCFBP6982P_01420 [ATS32734.1]
GH23+CBM50
  XppCFBP6982P_16995 [ATS35335.1]
  XppCFBP6982P_02565 [ATS32926.1]
GH28
  XppCFBP6982P_14855 [ATS34970.1]
  XppCFBP6982P_01095 [ATS32681.1]
GH29
  XppCFBP6982P_18175 [ATS35526.1]
  XppCFBP6982P_04295 [ATS33228.1]
GH30
  XppCFBP6982P_17435 [ATS35408.1]
  XppCFBP6982P_16295 [ATS35222.1]
GH31
  XppCFBP6982P_20580 [ATS36532.1]
GH35
  XppCFBP6982P_21125 [ATS36040.1]
  XppCFBP6982P_20575 [ATS35951.1]
  XppCFBP6982P_04330 [ATS33235.1]
GH37
  XppCFBP6982P_14485 (TreA) [ATS34913.1]
GH39
  XppCFBP6982P_08960 [ATS34029.1]
GH43
  XppCFBP6982P_21180 [ATS36049.1]
  XppCFBP6982P_10105 [ATS34215.1]
GH43+CBM91
  XppCFBP6982P_12055 [ATS34506.1]
  XppCFBP6982P_18010 [ATS35502.1]
  XppCFBP6982P_09690 [ATS34147.1]
  XppCFBP6982P_09955 [ATS34192.1]
GH51
  XppCFBP6982P_18060 [ATS35511.1]
GH53
  XppCFBP6982P_14285 [ATS34884.1]
  XppCFBP6982P_18190 [ATS35529.1]
GH67
  XppCFBP6982P_09940 [ATS34189.1]
GH73
  XppCFBP6982P_22085 [ATS36201.1]
GH74
  XppCFBP6982P_20565 [ATS35949.1]
GH77
  XppCFBP6982P_13480 [ATS34747.1]
GH84
  XppCFBP6982P_08400 [ATS33935.1]
GH92
  XppCFBP6982P_11175 [ATS34373.1]
  XppCFBP6982P_17455 [ATS35411.1]
  XppCFBP6982P_04325 [ATS33234.1]
  XppCFBP6982P_06315 [ATS33572.1]
GH94
  XppCFBP6982P_09770 [ATS34161.1]
GH95
  XppCFBP6982P_20585 [ATS35952.1]
  XppCFBP6982P_00935 [ATS32651.1]
GH97
  XppCFBP6982P_05495 [ATS33431.1]
  XppCFBP6982P_20810 [ATS35988.1]
GH98+CBM35
  XppCFBP6982P_15790 [ATS35133.1]
GH103
  XppCFBP6982P_10380 [ATS34250.1]
  XppCFBP6982P_22685 [ATS36566.1]
  XppCFBP6982P_14860 [ATS34971.1]
GH108
  XppCFBP6982P_19725 [ATS35805.1]
GH113
  XppCFBP6982P_15335 [ATS35056.1]
GH115
  XppCFBP6982P_09765 [ATS34160.1]
GH125
  XppCFBP6982P_04320 [ATS33233.1]
GH144
  XppCFBP6982P_00775 [ATS32625.1]
GH146
  XppCFBP6982P_21195 [ATS36052.1]
GH158
  XppCFBP6982P_15665 [ATS35111.1]
GH186
  XppCFBP6982P_10310 [ATS36413.1]
GHnc
  XppCFBP6982P_06990 [ATS33689.1]
  XppCFBP6982P_13420 [ATS34738.1]
  XppCFBP6982P_22820 [ATS36623.1]
  XppCFBP6982P_01920 [ATS32817.1]
  XppCFBP6982P_17195 (MltG) [ATS35368.1]
  XppCFBP6982P_14865 [ATS34972.1]
GT1
  XppCFBP6982P_20975 [ATS36018.1]
  XppCFBP6982P_08365 [ATS33929.1]
GT2
  XppCFBP6982P_08305 [ATS33919.1]
  XppCFBP6982P_09125 [ATS34055.1]
  XppCFBP6982P_15325 [ATS35054.1]
  XppCFBP6982P_15365 [ATS35059.1]
  XppCFBP6982P_07760 [ATS33824.1]
  XppCFBP6982P_15310 [ATS35053.1]
  XppCFBP6982P_00035 [ATS32506.1]
  XppCFBP6982P_20965 [ATS36536.1]
  XppCFBP6982P_04140 [ATS33202.1]
  XppCFBP6982P_14570 [ATS34925.1]
  XppCFBP6982P_07415 [ATS36376.1]
  XppCFBP6982P_20165 [ATS35883.1]
GT2+GT2
  XppCFBP6982P_21955 [ATS36178.1]
GT2+GTnc
  XppCFBP6982P_04465 [ATS33258.1]
GT4
  XppCFBP6982P_16855 [ATS35317.1]
  XppCFBP6982P_06305 [ATS33570.1]
  XppCFBP6982P_20195 [ATS35889.1]
  XppCFBP6982P_20910 [ATS36006.1]
  XppCFBP6982P_20200 [ATS35890.1]
GT4+GT4
  XppCFBP6982P_06815 [ATS33659.1]
  XppCFBP6982P_06835 [ATS36367.1]
GT5
  XppCFBP6982P_13465 [ATS34744.1]
GT9
  XppCFBP6982P_17045 [ATS35342.1]
GT19
  XppCFBP6982P_18740 [ATS35630.1]
GT20
  XppCFBP6982P_04990 [ATS33353.1]
GT25
  XppCFBP6982P_12315 [ATS34552.1]
GT26
  XppCFBP6982P_20935 [ATS36011.1]
GT28
  XppCFBP6982P_15600 [ATS35098.1]
GT30
  XppCFBP6982P_06290 [ATS33567.1]
GT32
  XppCFBP6982P_01770 [ATS32796.1]
GT41
  XppCFBP6982P_16340 [ATS35231.1]
GT51
  XppCFBP6982P_04145 [ATS33203.1]
  XppCFBP6982P_04460 [ATS33257.1]
  XppCFBP6982P_05875 [ATS33497.1]
  XppCFBP6982P_17305 [ATS35385.1]
GT70
  XppCFBP6982P_20925 [ATS36009.1]
GT94
  XppCFBP6982P_20915 [ATS36007.1]
GT119
  XppCFBP6982P_15595 (FtsW) [ATS35097.1]
  XppCFBP6982P_14810 (RodA) [ATS34965.1]
GT121
  XppCFBP6982P_07765 [ATS33825.1]
  XppCFBP6982P_06300 [ATS33569.1]
GTnc
  XppCFBP6982P_15280 [ATS35048.1]
  XppCFBP6982P_06575 [ATS33616.1]
PL1
  XppCFBP6982P_01080 [ATS32679.1]
  XppCFBP6982P_06640 [ATS33626.1]
  XppCFBP6982P_03850 (fragment) [ATS36332.1]
  XppCFBP6982P_03860 (fragment) [ATS33157.1]
PL4
  XppCFBP6982P_06505 [ATS33604.1]
CE4
  XppCFBP6982P_12770 [ATS34629.1]
CE9
  XppCFBP6982P_15100 [ATS35017.1]
CE11
  XppCFBP6982P_15630 [ATS35104.1]
CE12
  XppCFBP6982P_12085 [ATS34511.1]
CE20
  XppCFBP6982P_09945 [ATS34190.1]
  XppCFBP6982P_20570 [ATS35950.1]
CBM32
  XppCFBP6982P_00755 [ATS32621.1]
CBM48+GH13
  XppCFBP6982P_05160 [ATS33379.1]
  XppCFBP6982P_12010 [ATS34497.1]
  XppCFBP6982P_13475 [ATS34746.1]
  XppCFBP6982P_13470 [ATS34745.1]
  XppCFBP6982P_13495 [ATS34750.1]
CBM50
  XppCFBP6982P_07790 [ATS33830.1]
  XppCFBP6982P_07975 [ATS33866.1]
  XppCFBP6982P_20345 [ATS36529.1]